A KEGG organism pathway
Organism: Burkholderia anthina (Prokaryotes > Bacteria > Betaproteobacteria > Burkholderia)
Projected from a reference pathway through KEGG orthologs, so not all of it need apply to this organism.

Reaction sequence 1
Step 1: L-Aspartate => Iminoaspartate. L-Aspartate + Oxygen <=> Iminoaspartate + Hydrogen peroxide (R00481, EC 1.4.3.16). Catalysed by L-aspartate oxidase: nadB (JFN94_12880). Alternatively: L-Aspartate + NAD+ <=> Iminoaspartate + NADH + H+ (R07410, EC 1.4.1.21). Catalysed by aspartate dehydrogenase: JFN94_27405. Alternatively: L-Aspartate + NADP+ <=> Iminoaspartate + NADPH + H+ (R07407, EC 1.4.1.21). Catalysed by aspartate dehydrogenase: JFN94_27405.
Step 2: Iminoaspartate => Quinolinate. Quinolinate + 2 H2O + Orthophosphate <=> Iminoaspartate + Glycerone phosphate (R04292, EC 2.5.1.72). Catalysed by quinolinate synthase: nadA (JFN94_12890).
Step 3: Quinolinate => Nicotinate D-ribonucleotide. Nicotinate D-ribonucleotide + Diphosphate + CO2 <=> Quinolinate + 5-Phospho-alpha-D-ribose 1-diphosphate (R03348, EC 2.4.2.19). Catalysed by nicotinate-nucleotide pyrophosphorylase (carboxylating): JFN94_12885.
Step 4: Nicotinate D-ribonucleotide <=> Deamino-NAD+. ATP + Nicotinate D-ribonucleotide <=> Diphosphate + Deamino-NAD+ (R03005, EC 2.7.7.1, 2.7.7.18). Catalysed by nicotinate-nucleotide adenylyltransferase: JFN94_11800; bifunctional NMN adenylyltransferase/nudix hydrolase: JFN94_28475.
Step 5: Deamino-NAD+ => NAD+. ATP + Deamino-NAD+ + Ammonia <=> AMP + Diphosphate + NAD+ (R00189, EC 6.3.1.5). Catalysed by NAD+ synthase: nadE (JFN94_16700). Alternatively: ATP + Deamino-NAD+ + L-Glutamine + H2O <=> AMP + Diphosphate + NAD+ + L-Glutamate (R00257, EC 6.3.5.1). Catalysed by NAD+ synthase (glutamine-hydrolysing): JFN94_12425.

Reaction sequence 2
Step 1: Nicotinate => 6-Hydroxynicotinate. Nicotinate + H2O + 2 Ferricytochrome <=> 6-Hydroxynicotinate + 2 Ferrocytochrome + 2 H+ (R09473, EC 1.17.2.1). Catalysed by nicotinate dehydrogenase subunit A: JFN94_22975; nicotinate dehydrogenase subunit B: JFN94_22945, JFN94_22980.
Step 2: 6-Hydroxynicotinate => 2,5-Dihydroxypyridine. 6-Hydroxynicotinate + NADH + Oxygen + H+ <=> 2,5-Dihydroxypyridine + NAD+ + CO2 + H2O (R08764, EC 1.14.13.114). Catalysed by 6-hydroxynicotinate 3-monooxygenase: JFN94_22970.
Step 3: 2,5-Dihydroxypyridine => N-Formylmaleamic acid. 2,5-Dihydroxypyridine + Oxygen <=> N-Formylmaleamic acid (R09125, EC 1.13.11.9). Catalysed by 2,5-dihydroxypyridine 5,6-dioxygenase: JFN94_22955, JFN94_25175.
Step 4: N-Formylmaleamic acid => Maleamate. N-Formylmaleamic acid + H2O <=> Maleamate + Formate (R09126, EC 3.5.1.106). Catalysed by N-formylmaleamate deformylase: JFN94_22960, JFN94_25180.
Step 5: Maleamate => Maleic acid. Maleic acid + Ammonia <=> Maleamate + H2O (R03540, EC 3.5.1.107). Catalysed by maleamate amidohydrolase: JFN94_22950, JFN94_25170.
Step 6: Maleic acid <=> Fumarate (R01087, EC 5.2.1.1). Catalysed by maleate isomerase: JFN94_29225, JFN94_22965, JFN94_25185.

Further reactions
* Succinate semialdehyde => Succinate. Succinate semialdehyde + NAD+ + H2O <=> Succinate + NADH + H+ (R00713, EC 1.2.1.16). Catalysed by succinate-semialdehyde dehydrogenase / glutarate-semialdehyde dehydrogenase: gabD (JFN94_17150), JFN94_19610, JFN94_24710.
* Succinate semialdehyde => Succinate. Succinate semialdehyde + NADP+ + H2O <=> Succinate + NADPH + H+ (R00714, EC 1.2.1.16, 1.2.1.79). Catalysed by succinate-semialdehyde dehydrogenase / glutarate-semialdehyde dehydrogenase: gabD, JFN94_19610, JFN94_24710.
* Nicotinate D-ribonucleotide <=> Nicotinate. Nicotinate D-ribonucleotide + Diphosphate + ADP + Orthophosphate <=> Nicotinate + 5-Phospho-alpha-D-ribose 1-diphosphate + ATP + H2O + H+ (R01724, EC 6.3.4.21). Catalysed by nicotinate phosphoribosyltransferase: pncB (JFN94_05330).
* Nicotinate D-ribonucleotide => Nicotinate D-ribonucleoside. Nicotinate D-ribonucleotide + H2O <=> Nicotinate D-ribonucleoside + Orthophosphate (R03346, EC 3.1.3.5). Catalysed by 5'/3'-nucleotidase: surE (JFN94_09170), surE (JFN94_19310).
* Nicotinamide => Nicotinate. Nicotinamide + H2O <=> Nicotinate + Ammonia (R01268, EC 3.5.1.19). Catalysed by nicotinamidase/pyrazinamidase: pncA (JFN94_09585).
* Nicotinamide D-ribonucleotide <=> NAD+. ATP + Nicotinamide D-ribonucleotide <=> Diphosphate + NAD+ (R00137, EC 2.7.7.1, 2.7.7.18). Catalysed by nicotinate-nucleotide adenylyltransferase: JFN94_11800; bifunctional NMN adenylyltransferase/nudix hydrolase: JFN94_28475.
* NAD+ => NADP+. ATP + NAD+ <=> ADP + NADP+ (R00104, EC 2.7.1.23). Catalysed by NAD+ kinase: JFN94_03445.
* Nicotinamide D-ribonucleotide <=> Nicotinamide. Nicotinamide D-ribonucleotide + Diphosphate <=> Nicotinamide + 5-Phospho-alpha-D-ribose 1-diphosphate (R01271, EC 2.4.2.12). Catalysed by nicotinamide phosphoribosyltransferase: JFN94_28470.
* Nicotinamide D-ribonucleotide => Nicotinate D-ribonucleotide. Nicotinamide D-ribonucleotide + H2O <=> Nicotinate D-ribonucleotide + Ammonia (R02322, EC 3.5.1.42). Catalysed by nicotinamide-nucleotide amidase: JFN94_02860.
* Nicotinamide D-ribonucleotide => Nicotinamide-beta-riboside. Nicotinamide D-ribonucleotide + H2O <=> Nicotinamide-beta-riboside + Orthophosphate (R02323, EC 3.1.3.5). Catalysed by 5'/3'-nucleotidase: surE.

Compounds on the reference map, across all species
NAD+; NADP+; Pyruvate; Succinate; L-Aspartate; Glycerone phosphate; Fumarate; Nicotinamide; Propanoate; Succinate semialdehyde; Nicotinate; 4-Aminobutanoate; Nicotinamide D-ribonucleotide; Nicotine; Deamino-NAD+; 2,3-Dimethylmaleate; 6-Hydroxynicotinate; (S)-6-Hydroxynicotine; 2,5-Dihydroxypyridine; Nicotinate D-ribonucleotide; 6-Hydroxypseudooxynicotine; Maleic acid; Maleamate; Methylitaconate; 1-Methylnicotinamide; 2-Methyleneglutarate; (R)-6-Hydroxynicotine; 2,6-Dihydroxypyridine; Nicotinamide-beta-riboside; 2,3,6-Trihydroxypyridine; (2R,3S)-2,3-Dimethylmalate; Quinolinate; 6-Oxo-1,4,5,6-tetrahydronicotinate; Nicotinurate; Iminoaspartate; Nicotinate D-ribonucleoside; N1-Methyl-2-pyridone-5-carboxamide; N1-Methyl-4-pyridone-5-carboxamide; 1-Methylpyrrolinium; 2,6-Dihydroxynicotinate; 2,6-Dihydroxypseudooxynicotine; 4-Methylaminobutyrate; 2,6-Dihydroxy-N-methylmyosmine; Blue pigment; 2-Formylglutarate; (R)-Nicotine; (S)-2-(Hydroxymethyl)glutarate; N-Formylmaleamic acid; 4-Oxo-1-(3-pyridyl)-1-butanone; 3-Succinoylpyridine; 6-Hydroxy-3-succinoylpyridine; Pseudooxynicotine; 3,3'-Bipyridine-2,2',5,5',6,6'-hexol; 5-(N-Methyl-4,5-dihydro-1H-pyrrol-2-yl)pyridin-2-ol; N-Methylmyosmine

The pathway described above: Nicotinate and nicotinamide metabolism - Burkholderia anthina
KEGG pathway bann00760
Class: Metabolism > Metabolism of cofactors and vitamins

Modules complete in this genome
* NAD biosynthesis, aspartate => quinolinate => NAD (M00115)
* Nicotinate degradation, nicotinate => fumarate (M00622)

Related pathways
* Citrate cycle (TCA cycle); Alanine, aspartate and glutamate metabolism; Tryptophan metabolism; Pyruvate metabolism; C5-Branched dibasic acid metabolism
